EMBL GEMs bacterium JKG1: Oxidative Phosphorylation
Organism: bacterium JKG1
14 reactions and 16 genes.
The model file names no subsystems; reactions are grouped by the subsystem or pathway that their identifiers have in BiGG, VMH, KEGG or MetaCyc, so a group may be only a fragment of its pathway.

1. Calcium transport via ABC system, EC 3.6.3.8
   ATP [cytosol] + H2O [cytosol] + Calcium [extracellular space] -> ADP [cytosol] + Calcium [cytosol] + H+ [cytosol] + Phosphate [cytosol]
   Genes: WP_029214458.1

2. Glucose dehydrogenase (ubiquinone-8 as acceptor) (periplasm)
   Ubiquinone-8 [cytosol] + D-Glucose [periplasm] + H2O [periplasm] -> Ubiquinol-8 [cytosol] + D-Gluconate [periplasm] + H+ [periplasm]
   Genes: WP_026370187.1

3. L-Lactate dehydrogenase (ubiquinone), EC 1.1.2.3
   L-Lactate + Ubiquinone-8 -> Pyruvate + Ubiquinol-8  (cytosol)
   Genes: WP_029215078.1 and WP_029215079.1 and WP_081752854.1

4. NADH dehydrogenase (ubiquinone-8 )
   H+ + NADH + Ubiquinone-8 -> NAD+ + Ubiquinol-8  (cytosol)
   Genes: WP_043097944.1 or WP_052343977.1 or WP_081752736.1

5. NADPH Quinone Reductase (Ubiquinone-8)
   H+ + NADPH + Ubiquinone-8 -> NADP+ + Ubiquinol-8  (cytosol)
   Genes: WP_029215208.1

6. QRr
   H+ + NADPH + Ubiquinone -> NADP+ + Ubiquinol  (cytosol)
   Genes: WP_026370301.1

7. Tetrathionate Dehydrogenase ubiquinone 8  periplasm
   Ubiquinol-8 [cytosol] + Tetrathionate [periplasm] -> Ubiquinone-8 [cytosol] + 2 H+ [periplasm] + 2 Thiosulfate [periplasm]

8. Thiosulfate Dehydrogenase menaquinone 8  periplasm
   Menaquinol 8 [cytosol] + 2 H+ [periplasm] + Thiosulfate [periplasm] -> 2 H+ [cytosol] + Menaquinone 8 [cytosol] + Hydrogen sulfide [periplasm] + Sulfite [periplasm]

9. L-Lactate dehydrogenase (menaquinone), EC 1.1.2.3
   L-Lactate + Menaquinone 8 -> Menaquinol 8 + Pyruvate  (cytosol)
   Genes: WP_029215078.1 and WP_029215079.1 and WP_081752854.1

10. Trithionate Reductase
   Menaquinol 8 [cytosol] + Trithionate [periplasm] -> 4 H+ [cytosol] + Menaquinone 8 [cytosol] + Sulfite [periplasm] + Thiosulfate [periplasm]

11. NADH dehydrogenase (menaquinone-8 & 0 protons)
   H+ + Menaquinone 8 + NADH -> Menaquinol 8 + NAD+  (cytosol)
   Genes: WP_052343977.1 or WP_081752736.1

12. Thioredoxin reductase (NADPH), EC 1.8.1.9
   H+ + NADPH + Oxidized thioredoxin -> NADP+ + Reduced thioredoxin  (cytosol)
   Genes: WP_025745604.1 or WP_026370087.1 or WP_026370123.1 or WP_026370793.1 or WP_081752628.1 or (WP_025745604.1 and WP_026370793.1) or (WP_025745604.1 and WP_026371023.1)

13. Dimethyl sulfoxide reductase (Demethylmenaquinol 8)
   2-Demethylmenaquinol 8 [cytosol] + Dimethyl sulfoxide [extracellular space] -> 2-Demethylmenaquinone 8 [cytosol] + Dimethyl sulfide [extracellular space] + H2O [extracellular space]

14. NADH dehydrogenase (demethylmenaquinone-8 & 0 protons)
   2-Demethylmenaquinone 8 + H+ + NADH -> 2-Demethylmenaquinol 8 + NAD+  (cytosol)
   Genes: WP_052343977.1 or WP_081752736.1

Genes: WP_029214458.1, WP_026370187.1, WP_029215078.1, WP_029215079.1, WP_081752854.1, WP_052343977.1, WP_081752736.1, WP_043097944.1, WP_029215208.1, WP_026370301.1, WP_025745604.1, WP_026370087.1, WP_026370123.1, WP_026370793.1, WP_081752628.1, WP_026371023.1